Organism: Deinococcus irradiatisoli. Proteins placed by automatic annotation (unreviewed entries).

Sub-pathway: L-glutamate from L-proline
Step 1 of 2: proline dehydrogenase (EC 1.5.5.2). Genes: DKM44_06155 (A0A2Z3JH65)
  L-proline + a quinone = (S)-1-pyrroline-5-carboxylate + a quinol + H(+) [RHEA:23784]

Pathway: L-proline degradation into L-glutamate (amino-acid degradation) in Deinococcus irradiatisoli.
